5-phospho-alpha-D-ribose 1-diphosphate biosynthesis in Rhodoplanes serenus

Class: Metabolic intermediate biosynthesis. Proteins placed by automatic annotation (unreviewed entries).

Sub-pathway: 5-phospho-alpha-D-ribose 1-diphosphate from D-ribose 5-phosphate (route I)
Step 1 of 1: ribose-phosphate diphosphokinase (EC 2.7.6.1). Genes: prs (RHODGE_RHODGE_03558, A0A327K2I3)
  D-ribose 5-phosphate + ATP = 5-phospho-alpha-D-ribose 1-diphosphate + AMP + H(+) [RHEA:15609]

Sub-pathway: 5-phospho-alpha-D-ribose 1-diphosphate from D-ribose 5-phosphate (route II)
Step 3 of 3: ribose 1,5-bisphosphate phosphokinase (EC 2.7.4.23); thymidine phosphorylase (EC 2.4.2.4). Genes: deoA (RHODGE_RHODGE_01669, A0A3S4DEQ8)
  alpha-D-ribose 1,5-bisphosphate + ATP = 5-phospho-alpha-D-ribose 1-diphosphate + ADP [RHEA:20109]
  thymidine + phosphate = 2-deoxy-alpha-D-ribose 1-phosphate + thymine [RHEA:16037]

Not placed at a step:
Member: phosphopentomutase (EC 5.4.2.7). Genes: deoB (RHODGE_RHODGE_03128, A0A3S4FA92)
  2-deoxy-alpha-D-ribose 1-phosphate = 2-deoxy-D-ribose 5-phosphate [RHEA:27658]
  alpha-D-ribose 1-phosphate = D-ribose 5-phosphate [RHEA:18793]
